N(7)-methylguanine-tRNA biosynthesis in Propionispora hippei DSM 15287

Class: tRNA modification. Proteins placed by automatic annotation (unreviewed entries).

Member: tRNA (guanine(46)-N(7))-methyltransferase (EC 2.1.1.33). Genes: trmB (SAMN02745170_01401, A0A1M6F8I8)
  guanosine(46) in tRNA + S-adenosyl-L-methionine = N(7)-methylguanosine(46) in tRNA + S-adenosyl-L-homocysteine [RHEA:42708]
